Organism: Rostratula benghalensis. Proteins placed by automatic annotation (unreviewed entries).

Sub-pathway: UDP-alpha-D-glucuronate from UDP-alpha-D-glucose
Step 1 of 1: UDP-glucose 6-dehydrogenase (EC 1.1.1.22). Genes: Ugdh (ROSBEN_R04879, A0A7L0D0S2)
  UDP-alpha-D-glucose + 2 NAD(+) + H2O = UDP-alpha-D-glucuronate + 2 NADH + 3 H(+) [RHEA:23596]

Pathway: UDP-alpha-D-glucuronate biosynthesis (nucleotide-sugar biosynthesis) in Rostratula benghalensis.
